Organism: Spirodela polyrhiza
Source: MapMan bin assignment (PLAZA 5.0)

Genes assigned to this bin (1):
- Spipo20G0037800

MapMan bin: DNA damage response > homologous recombination repair (HR) > Smc5-Smc6 complex > NSE5-NSE6 subcomplex > component NSE6/SNI1
Identifier: 14.3.6.3.2
Parent bin: DNA damage response > homologous recombination repair (HR) > Smc5-Smc6 complex > NSE5-NSE6 subcomplex
